RNA polymerase - Hoeflea alexandrii
KEGG pathway hoax03020
Organism: Hoeflea alexandrii (Prokaryotes > Bacteria > Alphaproteobacteria > Hoeflea)
Projected from a reference pathway through KEGG orthologs, so not all of it need apply to this organism.
Only part of this genome's gene assignments is listed here.
Class: Genetic Information Processing > Transcription

Genes:
  rpoB (ABWH89_16665): DNA-directed RNA polymerase subunit beta [K03043; EC 2.7.7.6]
  rpoC (ABWH89_16660): DNA-directed RNA polymerase subunit beta' [K03046; EC 2.7.7.6]
  rpoZ (ABWH89_11320): DNA-directed RNA polymerase subunit omega [K03060; EC 2.7.7.6]
